Organism: Pyrrhoderma noxium. Proteins placed by automatic annotation (unreviewed entries).

Member: gluconokinase (EC 2.7.1.12). Genes: PNOK_0591300 (A0A286UHS0)
  D-gluconate + ATP = 6-phospho-D-gluconate + ADP + H(+) [RHEA:19433]

Pathway: D-gluconate degradation (carbohydrate acid metabolism) in Pyrrhoderma noxium.
